A KEGG organism pathway
Organism: Methyloligella sp. GL2 (Prokaryotes > Bacteria > Alphaproteobacteria > Methyloligella)
Derived from the reference map by orthology, which does not show that the pathway is active here.

Reaction sequence 1:
1. L-Glutamate => L-Glutamyl 5-phosphate. ATP + L-Glutamate <=> ADP + L-Glutamyl 5-phosphate (R00239, EC 2.7.2.11). Catalysed by glutamate 5-kinase: HT051_02150.
2. L-Glutamyl 5-phosphate => L-Glutamate 5-semialdehyde. L-Glutamate 5-semialdehyde + Orthophosphate + NADP+ <=> L-Glutamyl 5-phosphate + NADPH + H+ (R03313, EC 1.2.1.41). Catalysed by glutamate-5-semialdehyde dehydrogenase: HT051_02155.
3. L-Glutamate 5-semialdehyde <=> (S)-1-Pyrroline-5-carboxylate. L-Glutamate 5-semialdehyde <=> (S)-1-Pyrroline-5-carboxylate + H2O (R03314). Non-enzymatic.
4. (S)-1-Pyrroline-5-carboxylate <=> L-Proline. L-Proline + NADP+ <=> (S)-1-Pyrroline-5-carboxylate + NADPH + H+ (R01251, EC 1.5.1.2). Catalysed by pyrroline-5-carboxylate reductase: HT051_05985.

Reaction sequence 2:
1. L-Arginine => L-Ornithine. L-Arginine + H2O <=> L-Ornithine + Urea (R00551, EC 3.5.3.1). Catalysed by arginase: HT051_00055.
2. L-Ornithine => Putrescine. L-Ornithine <=> Putrescine + CO2 (R00670, EC 4.1.1.17). Catalysed by ornithine decarboxylase: HT051_06730.

Reaction sequence 3:
1. L-Proline => (S)-1-Pyrroline-5-carboxylate. L-Proline + Quinone <=> (S)-1-Pyrroline-5-carboxylate + Hydroquinone (R01253, EC 1.5.5.2). Catalysed by RHH-type transcriptional regulator, proline utilization regulon repressor / proline dehydrogenase / delta 1-pyrroline-5-carboxylate dehydrogenase: putA (HT051_08055).
2. (S)-1-Pyrroline-5-carboxylate <=> L-Glutamate 5-semialdehyde. L-Glutamate 5-semialdehyde <=> (S)-1-Pyrroline-5-carboxylate + H2O (R03314). Non-enzymatic.
3. L-Glutamate 5-semialdehyde => L-Glutamate. L-Glutamate 5-semialdehyde + NADP+ + H2O <=> L-Glutamate + NADPH + H+ (R13148, EC 1.2.1.88). Catalysed by RHH-type transcriptional regulator, proline utilization regulon repressor / proline dehydrogenase / delta 1-pyrroline-5-carboxylate dehydrogenase: putA.

Further reactions:
- N4-Acetylaminobutanal => 4-Acetamidobutanoate. N4-Acetylaminobutanal + NAD+ + H2O <=> 4-Acetamidobutanoate + NADH + H+ (R05050, EC 1.2.1.3). Catalysed by aldehyde dehydrogenase (NAD+): HT051_05450, HT051_12295.
- gamma-L-Glutamylputrescine => gamma-Glutamyl-gamma-aminobutyraldehyde. gamma-L-Glutamylputrescine + H2O + Oxygen <=> gamma-Glutamyl-gamma-aminobutyraldehyde + Ammonia + Hydrogen peroxide (R07415, EC 1.4.3.-). Catalysed by gamma-glutamylputrescine oxidase: HT051_12285, HT051_12300, HT051_00190.
- (S)-1-Pyrroline-5-carboxylate <=> L-Proline. L-Proline + NAD+ <=> (S)-1-Pyrroline-5-carboxylate + NADH + H+ (R01248, EC 1.5.1.2). Catalysed by pyrroline-5-carboxylate reductase: HT051_05985.
- 4-Guanidinobutanamide => 4-Guanidinobutanoate. 4-Guanidinobutanamide + H2O <=> 4-Guanidinobutanoate + Ammonia (R03180, EC 3.5.1.4). Catalysed by amidase: HT051_02475.
- Agmatine => N-Carbamoylputrescine. Agmatine + H2O <=> N-Carbamoylputrescine + Ammonia (R01416, EC 3.5.3.12). Catalysed by agmatine deiminase: aguA (HT051_08240), HT051_14490.
- N-Carbamoylputrescine => Putrescine. N-Carbamoylputrescine + H2O <=> Putrescine + CO2 + Ammonia (R01152, EC 3.5.1.53). Catalysed by N-carbamoylputrescine amidase: aguB (HT051_14485).
- 4-Aminobutyraldehyde => 4-Aminobutanoate. 4-Aminobutyraldehyde + NADP+ + H2O <=> 4-Aminobutanoate + NADPH + H+ (R01986, EC 1.2.1.3). Catalysed by aldehyde dehydrogenase (NAD+): HT051_05450, HT051_12295.
- 4-Aminobutyraldehyde => 4-Aminobutanoate. 4-Aminobutyraldehyde + NAD+ + H2O <=> 4-Aminobutanoate + NADH + H+ (R02549, EC 1.2.1.19, 1.2.1.3). Catalysed by aldehyde dehydrogenase (NAD+): HT051_05450, HT051_12295; aminobutyraldehyde dehydrogenase: HT051_01390.
- Putrescine => 4-Aminobutyraldehyde. Putrescine + Pyruvate <=> 4-Aminobutyraldehyde + L-Alanine (R08714, EC 2.6.1.113). Catalysed by putrescine---pyruvate transaminase: HT051_12305.
- Creatinine <=> Creatine. Creatinine + H2O <=> Creatine (R01884, EC 3.5.2.10). Catalysed by creatinine amidohydrolase: HT051_01430, HT051_07085, HT051_11085.
- N-Methylhydantoin <=> N-Carbamoylsarcosine. ATP + N-Methylhydantoin + 2 H2O <=> ADP + Orthophosphate + N-Carbamoylsarcosine (R03187, EC 3.5.2.14). Catalysed by N-methylhydantoinase A: HT051_00135; N-methylhydantoinase B: HT051_00130.
- L-Glutamate 5-semialdehyde => L-Glutamate. L-Glutamate 5-semialdehyde + NAD+ + H2O <=> L-Glutamate + NADH + H+ (R00245, EC 1.2.1.88). Catalysed by RHH-type transcriptional regulator, proline utilization regulon repressor / proline dehydrogenase / delta 1-pyrroline-5-carboxylate dehydrogenase: putA.
- (S)-1-Pyrroline-5-carboxylate => L-Glutamate. (S)-1-Pyrroline-5-carboxylate + NAD+ + 2 H2O <=> L-Glutamate + NADH + H+ (R00707, EC 1.2.1.88). Catalysed by RHH-type transcriptional regulator, proline utilization regulon repressor / proline dehydrogenase / delta 1-pyrroline-5-carboxylate dehydrogenase: putA.
- L-1-Pyrroline-3-hydroxy-5-carboxylate => Hydroxyproline. Hydroxyproline + NAD+ <=> L-1-Pyrroline-3-hydroxy-5-carboxylate + NADH + H+ (R03291, EC 1.5.1.2). Catalysed by pyrroline-5-carboxylate reductase: HT051_05985.
- L-1-Pyrroline-3-hydroxy-5-carboxylate => Hydroxyproline. Hydroxyproline + NADP+ <=> L-1-Pyrroline-3-hydroxy-5-carboxylate + NADPH + H+ (R03293, EC 1.5.1.2). Catalysed by pyrroline-5-carboxylate reductase: HT051_05985.
- L-4-Hydroxyglutamate semialdehyde => L-erythro-4-Hydroxyglutamate. L-erythro-4-Hydroxyglutamate + NADH + H+ <=> L-4-Hydroxyglutamate semialdehyde + NAD+ + H2O (R05051, EC 1.2.1.88). Catalysed by RHH-type transcriptional regulator, proline utilization regulon repressor / proline dehydrogenase / delta 1-pyrroline-5-carboxylate dehydrogenase: putA.
- L-erythro-4-Hydroxyglutamate => (4R)-4-Hydroxy-2-oxoglutarate. L-erythro-4-Hydroxyglutamate + 2-Oxoglutarate <=> (4R)-4-Hydroxy-2-oxoglutarate + L-Glutamate (R05052, EC 2.6.1.1). Catalysed by aspartate aminotransferase: HT051_06165.
- L-erythro-4-Hydroxyglutamate => (4R)-4-Hydroxy-2-oxoglutarate. D-Aspartate + (4R)-4-Hydroxy-2-oxoglutarate <=> Oxaloacetate + L-erythro-4-Hydroxyglutamate (R05053, EC 2.6.1.21). Catalysed by D-alanine transaminase: HT051_10920.
- L-1-Pyrroline-3-hydroxy-5-carboxylate => L-erythro-4-Hydroxyglutamate. L-1-Pyrroline-3-hydroxy-5-carboxylate + NAD+ + 2 H2O <=> L-erythro-4-Hydroxyglutamate + NADH + H+ (R04444, EC 1.2.1.88). Catalysed by RHH-type transcriptional regulator, proline utilization regulon repressor / proline dehydrogenase / delta 1-pyrroline-5-carboxylate dehydrogenase: putA.
- L-1-Pyrroline-3-hydroxy-5-carboxylate => L-erythro-4-Hydroxyglutamate. L-1-Pyrroline-3-hydroxy-5-carboxylate + NADP+ + 2 H2O <=> L-erythro-4-Hydroxyglutamate + NADPH + H+ (R04445, EC 1.2.1.88). Catalysed by RHH-type transcriptional regulator, proline utilization regulon repressor / proline dehydrogenase / delta 1-pyrroline-5-carboxylate dehydrogenase: putA.

Name of this pathway: Arginine and proline metabolism - Methyloligella sp. GL2
KEGG pathway metg00330
Class: Metabolism > Amino acid metabolism

Modules complete in this genome:
- Polyamine biosynthesis, arginine => ornithine => putrescine (M00134)
- Proline biosynthesis, glutamate => proline (M00015)
- Proline degradation, proline => glutamate (M00970)
